# LOC103827572 targets (part 2 of 2)

Organism: Brassica rapa
Source: PlantRegMap
Method: promoter motif matches that lie in conserved elements or pass the FunTFBS conservation filter

Targets with a motif in a conserved element, continued:
LOC103855604 LOC103868501 LOC103872986 LOC103845325 LOC103832393 LOC103860205 LOC103860436 LOC103870059 MIR160A LOC103846499 LOC103854178 LOC103869097 LOC103839291 LOC103846289 LOC103845999 LOC103851239 LOC103856736 LOC103871119 LOC103862117 LOC103864917 LOC103867415 LOC103834805 LOC103835972 LOC103842697 LOC103835821
LOC103859116 LOC103849061 LOC103839047 LOC103873019 LOC103837363 LOC103859109 LOC103832965 LOC103861274 LOC103871475 LOC103838987 LOC103865453 LOC103860689 LOC103850905 LOC103868618 LOC103836389 LOC103873622 LOC103850083 LOC103866205 LOC103839372 LOC103844309 LOC103875126 LOC103836400 LOC103859703 LOC103848911 LOC103874002
LOC103854928 LOC103829180 LOC103859502 LOC103870663 LOC103829042 LOC103869487 LOC103871004 LOC103829408 LOC103836631 LOC103832441 LOC103860988 LOC103860846 LOC103839886 LOC103849303 LOC103859112 LOC103827532 LOC103871709 LOC103860533 LOC103865057 LOC103874830 LOC103833581 LOC103834685 LOC103860462 LOC103836140 LOC103874218
LOC103870967 LOC103862729 LOC103870255 LOC103859488 LOC103874206 LOC103855951 LOC103838279 LOC103875270 LOC103870819 LOC103865706 LOC103870531 LOC103835778 LOC103856646 LOC103860800 LOC103851133 LOC103858169 LOC103828915 LOC103839452 LOC103854519 LOC103856009 LOC103830589 LOC103856548 LOC103842404 LOC103868208 LOC103866050
LOC103875336 LOC103862047 LOC103838093 LOC103833061 LOC103864879 LOC103875124 LOC103854484 LOC103856380 LOC103829647 LOC103840710 LOC103851263 LOC103843104 LOC103867071 LOC103868476 LOC103835140 LOC103870631 LOC103852907 LOC103862843 LOC103829038 LOC103863475 LOC103846658 LOC103837974 LOC103846624 LOC103854927 LOC103870442
LOC103840510 LOC103874697 LOC103874671 LOC103842414 LOC103842326 TRNAR-UCU LOC103842584 LOC103840643 LOC103838934 LOC103868982 LOC103856118 LOC103852388 LOC103830340 LOC103856329 LOC103858443 TRNAI-UAU LOC103854186 LOC103856923 LOC103828140 TRNAF-GAA LOC103840108 LOC103837434 LOC103840037 LOC103850309 LOC103843828
LOC103835885 LOC103873215 LOC103836305 LOC103850090 LOC103833900 LOC103841554 LOC103855519 LOC103841324 LOC103865507 LOC103867355 LOC103845104 LOC103845669 LOC103867666 LOC103871547 LOC103874194 LOC103864755 LOC103855314 LOC103844112 LOC103864025 LOC103874770 LOC103849297 LOC103838710 LOC103866488 LOC103868278 LOC103850832
LOC103868912 LOC103871996 LOC103846859 LOC103831718 LOC103863204 LOC103839227 LOC103841787 LOC103835176 LOC103855225 LOC103840236 LOC103875382 LOC103868568 LOC103859738 LOC103852216 LOC103862892 LOC103856939 LOC103831255 LOC103832188 LOC103865651 LOC103857766 LOC103850907 LOC103854788 LOC103866564 LOC103837312 LOC103829175
LOC103847129 LOC103871748 LOC103835362 LOC103857622 LOC103836838 LOC103851203 LOC103832182 LOC103870920 LOC103829020 LOC103869236 LOC103832382 LOC103846523 LOC103836497 LOC103859617 LOC103832083 LOC103859322 LOC103853786 LOC103866245 LOC103834294 LOC103846798 LOC103856977 LOC103830791 LOC103833909 LOC103872495 LOC103837669
LOC103846941 LOC103837120 LOC103841673 LOC103834719 LOC103847479 LOC103872390 LOC103852602 LOC103836733 LOC103865569 LOC103851718 LOC103837362 LOC103842241 LOC103864021 LOC103873979 LOC103871074 LOC103871780 LOC103834020 LOC103872803 LOC103867442 LOC103874497 LOC103838550 LOC103866325 LOC103859679 LOC103838288 LOC103858598
LOC103875265 LOC103846640 LOC103856747 LOC103842881 LOC103863514 LOC103829876 LOC103855207 LOC103842979 LOC103846500 LOC103847147 LOC103872302 LOC103842950 LOC103844229 LOC103829620 LOC103861307 LOC103849542 LOC103849340 LOC103862981 LOC103841315 LOC103865267 LOC103830537 LOC103831772 LOC103859091 LOC103831564 LOC103852074
LOC103868724 LOC103828815 LOC103873585 LOC103854112 LOC103838156 LOC103867956 LOC103856713 LOC103857882 LOC103837313 LOC103862024 LOC103862261 LOC103842258 LOC103858708 LOC103842484 LOC103859879 LOC103845186 LOC103844883 LOC103847276 LOC103832882 LOC103835230 LOC103847041 LOC103828063 LOC103855126 LOC103858633 LOC103830413
LOC103853292 LOC103859293 LOC103858200 LOC103863998 LOC103837072 LOC103866759 LOC103850847 LOC103847361 LOC103873025 LOC103847470 LOC103853567 LOC103849685 LOC103847913 LOC103867122 LOC103871011 LOC103835267 LOC103861977 TRNAR-ACG LOC103863366 LOC103864511 LOC103828263 LOC103859057 LOC103850397 LOC103858836 LOC103843587
LOC103872703 LOC103854138 LOC103852628 LOC103847244 LOC103850786 LOC103867019 LOC103864954 LOC103838966 LOC103868381 LOC103836924 LOC103854562 LOC103861031 LOC103843650 LOC103845539 LOC103862384 LOC103864316 LOC103827550 LOC103867327 LOC103856186 LOC103864049 LOC103855563 LOC103858754 LOC103874668 LOC103870919 LOC103840385
LOC103249152 LOC103845933 LOC103830177 LOC103869974 LOC103843468 LOC103831878 LOC103873612 LOC103856121 LOC103829567 LOC103829073 LOC103836713 LOC103848188 LOC103867252 LOC103870806 LOC103838092 LOC103842520 LOC103829242 LOC103843481 LOC103850831 LOC103857728 LOC103869300 LOC103828646 LOC103839762 LOC103866776 LOC103861032
LOC103834922 LOC103860047 LOC103845094 LOC103859338 LOC103849030 LOC103842492 LOC103853034 LOC103829540 LOC103869151 LOC103871451 LOC103829337 LOC103873885 LOC103836487 LOC103828724 LOC103830060 LOC103836090 LOC103841706 LOC103865791 LOC103868177 LOC103846920 LOC103842091 LOC103858087 LOC103870789 LOC103863910 LOC103840388
LOC103831526 LOC103862463 LOC103847345 LOC103857977 LOC103859105 LOC103854441 LOC103874695 LOC103869153 LOC103853807 LOC103855001 LOC103830439 LOC103837959 LOC103874418 LOC103827922 LOC103847720 LOC103865467 LOC103846540 LOC103872763 LOC103862209 LOC103873228 LOC103845410 LOC103832597 LOC103841701 LOC103860599 LOC103866385
LOC103865095 LOC103865591 LOC103864140 LOC103831995 LOC103869909 LOC103861968 LOC103841026 LOC103833578 LOC103836618 LOC103855855 LOC103855752 LOC103853495 LOC103859038 LOC103846727 LOC103841588 LOC103853268 LOC103858331 LOC103875264 LOC103862832 LOC103845252 LOC103867235 LOC103839631 LOC103867712 LOC103856473 LOC103872252
LOC103845232 LOC103855181 LOC103837523 LOC103862867 LOC103850122 LOC103839810 LOC103842604 LOC103855873 LOC103871172 LOC103846255 LOC103853473 LOC103867961 LOC103836006 LOC103846602 LOC103861538 LOC103862456 LOC103832675 LOC103860891 LOC103874641 LOC103837642 LOC103873907 LOC103844537 LOC103873506 LOC103844704 LOC103832014
LOC103856748 LOC103859993 LOC103829992 LOC103840749 LOC103851797 LOC103859796 LOC103865789 LOC103867841 LOC103833774 LOC103853188 LOC103865110 LOC103837351 LOC103842266 LOC103870574 LOC103853568 LOC103859922 LOC103860664 LOC103848225 LOC103835876 LOC103853979 LOC103853867 LOC103844839 LOC103837231 LOC103856084 LOC103864265
LOC103859497 LOC103863458 LOC103832392 LOC103860783 LOC103838609 LOC103834240 LOC103832787 LOC103838324 LOC103845478 LOC103869441 LOC103859688 LOC103856745 LOC103859411 LOC103845823 LOC103866913 LOC103832887 LOC103830040 LOC103836491 LOC103831072 TRNAL-CAG LOC103841956 LOC103843578 LOC103864767 LOC103863211 LOC103838642
LOC103850399 LOC103870656 LOC103862350 LOC103860547 LOC103867105 LOC103858233 LOC103844942 LOC103834973 LOC103837146 LOC103829993 LOC103832201 LOC103832565 LOC103851106 LOC103845937 LOC103835360 LOC103834204 LOC103829712 LOC103860555 LOC103857286 LOC103862194 LOC103874287 LOC103843900 LOC103842264 LOC103855256 LOC103855690
LOC103829520 LOC103835495 LOC103838380 LOC103831761 LOC103836889 LOC103856913 LOC103871434 LOC103841359 LOC103870602 LOC103874971 LOC103858548 LOC103840993 LOC103867202 LOC103832139 LOC103831183 LOC103852965 LOC103841726 LOC103851180 LOC103832055 LOC103860214 LOC103839863 LOC103866055 LOC103846285 LOC103862955 LOC103832812
LOC103847039 LOC103842887 LOC103860941 LOC103861607 LOC103866875 LOC103847460 LOC103867360 LOC103852011 LOC103869332 LOC103847294 LOC103856243 LOC103867094 LOC103862196 LOC103861016 LOC103849416 LOC103854452 LOC103868359 LOC103866230 LOC103846303 LOC103859078 LOC103830140 LOC103855536 LOC103862505 LOC103868478 LOC103858929
LOC103830926 LOC103854635 LOC103830316 LOC103860340 LOC103858172 LOC103863550 LOC103868940 LOC103841051 LOC103871659 LOC103872792 LOC103832344 LOC103848360 LOC103837011 TRNAQ-CUG LOC103843479 LOC103834507 LOC103839660 LOC103871115 LOC103870206 LOC103863021 LOC103866646 LOC103851393 LOC103843223 LOC103859986 LOC103851228
LOC103865956 LOC103859495 LOC103851215 LOC103828728 LOC103855704 LOC103860704 LOC103869657 LOC103833751 LOC103869450 LOC103866698 LOC103867548 LOC103833597 LOC103866622 LOC103828698 LOC103852792 LOC103861331 LOC103834687 LOC103870243 LOC103832531 LOC103845043 LOC103830919 LOC103827824 LOC103837392 LOC103828718 LOC103847366
LOC103863795 LOC103844710 LOC103846689 LOC103852788 LOC103874410 LOC103862322 LOC103857258 LOC103843710 LOC103835222 LOC103864921 LOC103855779 LOC103839378 LOC103847182 LOC103871384 LOC103856157 LOC103857794 LOC103869873 LOC103863194 LOC103865387 LOC103859191 LOC103839219 LOC103853573 LOC103845831 LOC103874482 LOC103858261
LOC103874386 LOC103857351 LOC103864483 LOC103861645 LOC103870035 LOC103853965 LOC103843923 LOC103846445 LOC103857846 LOC103834307 LOC103838126 LOC103863203 LOC103869832 LOC103856985 LOC103842477 LOC103855437 LOC103856647 LOC103865953 LOC103865470 LOC103835802 LOC103855603 LOC103852933 LOC103875164 LOC103872766 LOC103852045
LOC103858751 LOC103843530 LOC103861586 LOC103836005 LOC103848149 LOC103856859 LOC103864143 LOC103868042 LOC103845295 LOC103856313 LOC103839028 LOC103852803 LOC103841613 LOC103859990 LOC103850665 LOC103851711 LOC103872458 LOC103868885 LOC103861947 LOC103851125 LOC103858298 LOC103860950 LOC103828192 LOC103870947 LOC103851409
LOC103827700 LOC103863970 LOC103841482 LOC103837830 LOC103844969 LOC103872539 LOC103861647 LOC103855974 LOC103846427 LOC103836734 LOC103872339 LOC103866461 LOC103829019 LOC103850680 LOC103851746 LOC103866863 LOC103859010 LOC103865457 LOC103831775 LOC103873149 LOC103870614 LOC103850244 LOC103861465 LOC103875055 LOC103838123
LOC103835102 LOC103858153 LOC103861246 LOC103852024 LOC103868947 LOC103874028 LOC103835806 LOC103869380 LOC103856723 LOC103836423 LOC103872498 LOC103830432 LOC103833203 LOC103869225 LOC103867667 LOC103854663 LOC103852645 LOC103870868 LOC103854223 TRNAE-UUC LOC103859158 LOC103857994 LOC103848907 LOC103856540 LOC103831155
LOC103868931 LOC103847463 LOC103862355 LOC103832065 LOC103845708 LOC103836781 LOC103865893 LOC103844262 LOC103850991 LOC103858149 LOC103844543 LOC103834151 LOC103833346 LOC103873891 LOC103845105 LOC103859122 LOC103829461 LOC103851245 LOC103861883 LOC103829071 LOC103835480 LOC103863463 LOC103841784 LOC103827813 LOC103862797
LOC103831609 LOC103869955 LOC103859298 LOC103836764 LOC103872415 LOC103845137 LOC103867022 LOC103861616 LOC103828624 LOC103854030 LOC103849773 LOC103868973 LOC103874001 LOC103847234 LOC103856932 LOC103831331 LOC103849165 LOC103856182 LOC103850957 LOC103833017 LOC103829700 LOC103862847 LOC103831104 LOC103850776 LOC103846842
LOC103854439 LOC103846763 LOC103836037 LOC103857600 LOC103843669 LOC103842817 LOC103859331 LOC103857321 LOC103827716 LOC103860082 LOC103870041 LOC103870102 LOC103856696 LOC103861231 LOC103868679 LOC103844945 LOC103842541 LOC103829273 LOC103858108 LOC103843289 LOC103861188 LOC103834424 LOC103847312 LOC103865930 LOC103828388
LOC103846101 LOC103837346 LOC103841185 LOC103856395 LOC103831097 LOC103874013 LOC103834026 LOC103843687 LOC103867933 LOC103838298 LOC103842127 LOC103869732 TRNAC-GCA LOC103870490 LOC103841132 LOC103851192 LOC103847410 LOC103849823 LOC103841027 LOC103852288 LOC103855539 LOC103834991 LOC103832075 LOC103855387 LOC103851721
LOC103851408 LOC103837906 LOC103834270 LOC103844822 LOC103828164 LOC103856798 LOC103851947 LOC103865365 LOC103848048 LOC103836247 LOC103847245 LOC103844498 LOC103843683 LOC103856274 LOC103855402 LOC103870784 LOC103874522 LOC103849234 LOC103867565 LOC103860536 LOC103841443 LOC103833623 LOC103847250 LOC103855763 LOC103835563
LOC103846716 LOC103831003 LOC103865560 LOC103842714 LOC103860532 LOC103844924 LOC103869280 LOC103863169 LOC103846592 LOC103851053 LOC103832530 LOC103862231 LOC103870232 LOC103869092 LOC103869723 LOC103846858 LOC103833655 LOC103853087 LOC103856133 LOC103842151 LOC103851419 LOC103850086 LOC103867190 LOC103844653 LOC103866287
LOC103834574 LOC103866288 LOC103856094 LOC103835735 LOC103866149 LOC103872269 LOC103842958 LOC103851863 LOC103828188 LOC103854347 LOC103847398 LOC103829574 LOC103857239 LOC103841949 LOC103870236 LOC103850036 LOC103832892 LOC103857873 LOC103850661 LOC103866414 LOC103843142 LOC103850140 LOC103866254 LOC103863976 LOC103841224
LOC103844889 LOC103836337 LOC103830569 LOC103855790 LOC103860478 LOC103849996 LOC103854212 LOC103848485 LOC103844504 LOC103849991 LOC103830962 LOC103841382 LOC103841651 LOC103845706 LOC103864951 LOC103867514 LOC103855485 LOC103865531 LOC103840423 LOC103855837 LOC103863063 LOC103864011 LOC103841970 LOC103874040 LOC103854489
LOC103867283 LOC103845182 LOC103849707 LOC103832351 LOC103846999 LOC103861704 LOC103828399 LOC103841625 LOC103858874 LOC103855392 LOC103836660 LOC103863721 LOC103872651 LOC103840767 LOC103846383 LOC103829761 LOC103851039 LOC103827780 TRNAL-CAA LOC103860826 LOC103870857 LOC103845602 LOC103857874 LOC103868911 LOC103840568
LOC103845610 LOC103873479 LOC103864461 LOC103862330 LOC103836931 LOC103846479 LOC103847074 LOC103867063 LOC103854261 LOC103830894 LOC103868952 LOC103855130 LOC103845235 LOC103856089 LOC103843940 LOC103828910 LOC103850028 LOC103838462 LOC103841454 LOC103874852 LOC103843409 LOC103832550 LOC103842020 LOC103831971 LOC103869043
LOC103831230 LOC103847224 TRNAK-UUU LOC103856443 LOC103831298 LOC103872010 LOC103869541 LOC103865845 LOC103830272 LOC103867062 LOC103869422 LOC103832614 LOC103851625 LOC103855663 TRNAP-UGG LOC103838000 LOC103867274 LOC103857933 LOC103847524 LOC103839840 LOC103842971 LOC103849154 LOC103854122 LOC103850389 LOC103829413
LOC103828008 LOC103869167 LOC103841766 LOC103839540 LOC103853833 LOC103830072 LOC103869898 LOC103843302 LOC103860328 LOC103828023 LOC103850170 LOC103871258 LOC103837113 LOC103840828 LOC103849788 LOC103862202 LOC103847111 LOC103859139 LOC103859335 LOC103863150 LOC103849138 LOC103850360 LOC103866611 LOC103855401 LOC103864048
LOC103858533 LOC103869485 LOC103861964 LOC103831991 LOC103872402 LOC103828674 LOC103863470 LOC103850693 LOC103869491 LOC103875446 LOC103863092 LOC103852123 LOC103839190 LOC103846344 LOC103849453 LOC103836384 LOC103862959 LOC103868919 LOC103836214 LOC103855143 LOC103850112 LOC103867230 LOC103838219 LOC103872573 LOC103847712
LOC103873109 LOC103844083 LOC103861619 LOC103834023 LOC103861033 LOC103872036 LOC103846734 LOC103829378 LOC103861370 LOC103836166 LOC103843404 LOC103854705 LOC103866625 LOC103865961 LOC103839639 LOC103868067 LOC103859379 LOC103838839 LOC103859734 LOC103850985 LOC103865257 LOC103830388 LOC103845712 LOC103875175 LOC103839044
LOC103849384 LOC103841338 LOC103867440 LOC103867711 LOC103861595 LOC103866285 LOC103844682 LOC103865819 LOC103846520 LOC103846476 LOC103868300 LOC103868617 LOC103840684 LOC103834754 LOC103867394 LOC103842498 LOC103847170 LOC103850594 LOC103857702 LOC103873222 LOC103872204 LOC103866601 LOC103860827 LOC103850798 LOC103834711
LOC103839618 LOC103854071 LOC103868720 LOC103827803 LOC103862717 LOC103833193 LOC103869923 LOC103845808 LOC103868448 LOC103836456 LOC103833194 LOC103859957 LOC103852855 LOC103827741 LOC103859262 LOC103853734 LOC103858003 LOC103837074 LOC103854453 LOC103855047 LOC103847190 LOC103852639 LOC103835420 LOC103837460 LOC103839192
LOC103834246 LOC103869489 LOC103862866 LOC103866519 LOC103843133 LOC103837323 LOC103829963 LOC103855208 LOC103843185 LOC103838906 LOC103843103 LOC103849432 LOC103867191 LOC103870959 LOC103848086 LOC103851274 LOC103838617 LOC103843421 LOC103841729 LOC103838566 LOC103836719 LOC103835780 LOC103832590 LOC103831969 LOC103832270
LOC103847241 LOC103845592 LOC103842496 LOC103835990 LOC103867088 LOC103860260 LOC103851102 LOC103872759 LOC103857851 LOC103833101 LOC103858812 LOC103866832 LOC103854987 LOC103840954 LOC103833159 LOC103867059 LOC103848046 LOC103867212 LOC103869120 LOC103870242 LOC103843367 LOC103843820 LOC103859059 TRNAI-AAU LOC103831762
LOC103861763 LOC103861351 LOC103871499 LOC103857816 LOC103850774 LOC103846448 LOC103846674 LOC103864003 LOC103849862 LOC103874037 LOC103828782 LOC103845367 LOC103828272 LOC103830594 LOC103839034 LOC103836588 LOC103859178 LOC103862547 LOC103865242 LOC103858868 LOC103833883 LOC103828958 LOC103867395 LOC103865454 LOC103871995
LOC103870468 LOC103849150 LOC103857533 LOC103831505 LOC103845527 LOC103866231 LOC103841549 LOC103837803 LOC103841441 LOC103837299 LOC103869966 LOC103867227 LOC103858258 LOC103858990 LOC103852971 LOC103863738 LOC103831947 LOC103829951 LOC103853738 LOC103850394 LOC103832433 LOC103860966 LOC103845037 LOC103846915 LOC103857027
LOC103851347 LOC103869045 LOC103855418 LOC103873736 LOC103862195 LOC103850546 LOC103853662 LOC103872798 LOC103852874 LOC103846718 LOC103874460 LOC103846735 LOC103834170 LOC103857992 LOC103871033 LOC103862344 TRNAA-UGC LOC103856181 LOC103859874 LOC103872593 LOC103867318 LOC103873410 LOC103868243 LOC103838792 LOC103855508
TRNAW-CCA LOC103836067 LOC103832969 LOC103872256 LOC103859941 LOC103827556 LOC103867033 LOC103831875 LOC103836365 LOC103845075 LOC103835148 LOC103846977 LOC103850757 LOC103836466 LOC103859140 LOC103864431 LOC103843723 LOC103874208 LOC103832964 LOC103866347 LOC103838114 LOC103834573 LOC103847253 LOC103858181 LOC103873145
LOC103838088 LOC103843220 LOC103855053 LOC103871593 LOC103849737 LOC103846997 LOC103845728 LOC103865577 LOC103874220 LOC103844258 LOC103835395 LOC103832690 LOC103858427 LOC103859192 LOC103831295 LOC103855041 LOC103854680 LOC103841769 LOC103843074 LOC103828901 LOC103832199 LOC103840509 LOC103833696 LOC103835280 LOC103872332
LOC103839055 LOC103858019 LOC103860369 LOC103847538 LOC103866484 LOC103853285 LOC103836385 LOC103851817 LOC103861633 LOC103857052 LOC103841907 LOC103829486 LOC103835250 LOC103838539 LOC103829999 LOC103833741 LOC103843700 LOC103831015 LOC103857026 LOC103852366 LOC103864827 LOC103864359 LOC103839580 LOC103830627 LOC103848995
LOC103867215 LOC103867010 LOC103834656 LOC103859505 LOC103864805 LOC103844054 LOC103867629 LOC103862068 LOC103867240 LOC103867008 LOC103837475 LOC103870582 LOC103856961 LOC103854449 LOC103873828 LOC103836976 LOC103874691 LOC103868428 LOC103848889 LOC103836316 LOC103868030 LOC103835327 LOC103832491 LOC103827598 LOC103835665
LOC103864252 LOC103857346 LOC103848325 LOC103866305 LOC103848812 LOC103859715 LOC103834532 LOC103851606 LOC103855258 LOC103837324 LOC103840172 LOC103855667 LOC103846477 LOC103875119 LOC103861023 LOC103871567 LOC103851325 LOC103869287 LOC103866358 LOC103852561 LOC103845863 LOC103864276 LOC103856962 LOC103838110 LOC103862975
LOC103840802 LOC103858395 LOC103843287 LOC103856222 LOC103862816 LOC103849253 LOC103831330 LOC103865936 LOC103872797 LOC103872360 LOC103846356 LOC103842959 LOC103866645 LOC103831226 LOC103860560 LOC103836629 LOC103851680 LOC103870276 LOC103870046 LOC103832975 LOC103865796 LOC103856619 LOC103842478 LOC103843086 LOC103847100
LOC103856614 LOC103837894 LOC103845038 LOC103867618 LOC103846319 LOC103849180 LOC103866969 LOC103872340 LOC103860712 LOC103832218 TRNAM-CAU LOC103847137 LOC103836564 LOC103841556 LOC103830937 LOC103851643 LOC103842139 LOC103835219 LOC103841893 LOC103857427 LOC103867616 LOC103844819 LOC103875450 LOC103869976 LOC103860995
LOC103829613 LOC103835935 LOC103833003 LOC103872315 LOC103834252 LOC103857290 LOC103849628 LOC103842112 LOC103860098 LOC103851819 LOC103869918 LOC103847123 LOC103834300 LOC103872846 LOC103869668 LOC103852032 LOC103861352 LOC103837936 LOC103855271 LOC103845260 LOC103860940 LOC103832679 LOC103852567 LOC103846589 LOC103833452
LOC103842069 LOC103843467 LOC103831627 LOC103838260 LOC103853813 TRNAT-UGU LOC103862996 LOC103828590 LOC103830730 LOC103830930 LOC103864233 LOC103852837 LOC103857953 LOC103830298 LOC103845471 LOC103859261 LOC103844379 LOC103858084 LOC103842670 LOC103841748 LOC103874213 LOC103875357 LOC103835459 LOC103865707 LOC103845291
LOC103844158 LOC103845500 LOC103858164 LOC103842953 LOC103854670 LOC103827778 LOC103870168 TRNAT-CGU LOC103866040 LOC103858160 LOC103835382 LOC103833002 LOC103865891 LOC103855744 LOC103830510 LOC103844079 LOC103830195 LOC103840718 LOC103871603 LOC103865900 LOC103844985 LOC103851798 LOC103855293 LOC103849185 LOC103862224
LOC103856779 LOC103860643 LOC103866793 LOC103869098 LOC103830885 LOC103854973 LOC103832033 LOC103845420 LOC103851453 LOC103850608 LOC103837743 LOC103838507 LOC103840180 LOC103861348 LOC103873824 LOC103863477 LOC103859899 LOC103847506 LOC103865312 LOC103853435 LOC103836257 LOC103865270 LOC103873111 LOC103856501 LOC103845548
LOC103862467 LOC103838949 LOC103830143 LOC103852833 LOC103870743 LOC103875154 LOC103871749 LOC103866590 LOC103856682 LOC103866383 LOC103872142 LOC103867880 LOC103875257 LOC103870628 LOC103828285 LOC103833370 LOC103868072 LOC103845414 LOC103844825 LOC103855999 LOC103857414 LOC103851443 LOC103855617 LOC103832194 LOC103866676
LOC103840959 LOC103840035 LOC103828014 LOC103843491 LOC103867584 LOC103872856 LOC103839656 LOC103855923 LOC103829713 LOC103828406 LOC103861388 LOC103871348 LOC103837691 LOC103865239 LOC103845777 LOC103857276 LOC103855852 LOC103862413 LOC103866605 LOC103834772 LOC103857396 LOC103847432 LOC103837283 LOC103861317 LOC103835869
LOC103828633 LOC103842174 LOC103831440 LOC103837296 LOC103857128 LOC103870443 LOC103870900 LOC103848190 LOC103847341 LOC103868599 LOC103856719 LOC103827677 LOC103853873 LOC103843955 LOC103864439 LOC103864800 LOC103843098 LOC103855537 LOC103854066 LOC103838449 LOC103851496 LOC103850856 LOC103860553 LOC103837175 LOC103865522
LOC103859179 LOC103844489 LOC103845990 LOC103829752 LOC103858505 LOC103852224 LOC103832901 LOC103853412 LOC103853258 LOC103836060 LOC103866806 LOC103838352 LOC103859439 LOC103840416 LOC103844396 LOC103829421 LOC103844001 LOC103842103 LOC103845144 LOC103858197 LOC103827791 LOC103874556 LOC103866150 LOC103870993 LOC103854616
LOC103856169 LOC103856379 LOC103836344 LOC103831542 LOC103867523 LOC103875276 LOC103854560 LOC103838222 LOC103840475 LOC103840067 LOC103851462 LOC103862580 LOC103841667 LOC103865341 LOC103851493 LOC103846585 LOC103829156 LOC103858994 LOC103860885 LOC103863716 LOC103855917 LOC103861974 LOC103867408 LOC103859286 LOC103861542
LOC103867643 LOC103857629 LOC103829729 LOC103858907 LOC103859241 LOC103842899 LOC103851348 LOC103846087 LOC103866326 LOC103845381 LOC103856238 LOC103864985 LOC103845534 LOC103841845 LOC103836718 LOC103862565 LOC103841728 LOC103844270 LOC103869675 LOC103827600 LOC103873112 LOC103875171 LOC103860037 LOC103872524 LOC103846759
LOC103831348 LOC103835153 LOC103854174 LOC103870870 LOC103863005 LOC103870037 LOC103855940 LOC103849749 LOC103828665 LOC103249170 LOC103848915 LOC103852831 LOC103873962 LOC103857378 LOC103845846 LOC103830931 LOC103829455 LOC103859035 LOC103854895 LOC103860423 LOC103865649 LOC103860632 LOC103830834 LOC103831710 LOC103839630
LOC103832651 LOC103858452 LOC103859437 LOC103858682 LOC103851799 LOC103854640 LOC103865259 LOC103866379 LOC103873879 LOC103856004 LOC103870352 LOC103859507 LOC103873504 LOC103859266 LOC103869525 LOC103871071 LOC103832556 LOC103869364 LOC103873204 LOC103860997 LOC103859797 LOC103829416 LOC103866859 LOC103837271 LOC103856922
LOC103860479 LOC103872950 LOC103840413 LOC103869329 LOC103866217 LOC103828626 LOC103839792 LOC103840271 LOC103831782 LOC103870778 LOC103827674 LOC103828064 LOC103832142 LOC103868723 LOC103865440 LOC103859300 LOC103869665 LOC103831607 LOC103850704 LOC103847326 LOC103870583 LOC103855593 LOC103843087 LOC103868451 LOC103853815
LOC103846829 LOC103862374 LOC103861147 LOC103868789

Product: DELLA protein RGA1
